# Nitrogen metabolism - Brenneria izadpanahii
KEGG pathway biz00910
Organism: Brenneria izadpanahii (Prokaryotes > Bacteria > Enterobacteria > Brenneria)
The steps and any description are KEGG's general ones. This genome's genes are matched to them by orthology.
Class: Metabolism > Energy metabolism

The biological process of the nitrogen cycle is a complex interplay among different microorganisms catalyzing different reactions, where nitrogen is found in various oxidation states ranging from +5 in nitrate to -3 in ammonia. The core nitrogen cycle involves four reduction pathways and two oxidation pathways. Nitrogen fixation is the process of reducing atmospheric molecular nitrogen to ammonia, a biologically useful reduced form incorporated into amino acids and other vital compounds. The ability of fixing atmospheric nitrogen by the nitrogenase enzyme complex is present in restricted prokaryotes (diazotrophs). The other reduction pathways are assimilatory nitrate reduction and dissimilatory nitrate reduction both for conversion to ammonia, and denitrification. Denitrification is a respiration in which nitrate or nitrite is reduced as a terminal electron acceptor under low oxygen or anoxic conditions, producing gaseous nitrogen compounds (N2, NO and N2O) to the atmosphere. The two oxidation pathways are nitrification and anaerobic ammonium oxidation (anammox). Nitrification is the oxidation of ammonia (NH3) with oxygen into nitrite followed by the oxidation of nitrite into nitrate. The first step is performed by ammonia-oxidizing microorganisms (e.g., Nitrosomonas and Nitrosococcus) and the second step by nitrite-oxidizing microorganisms (e.g., Nitrobacter). Anammox is a biochemical process of oxidizing ammonium (NH4+) into dinitrogen gas (N2) using nitrite as an electron acceptor. It occurs in the anammoxosome, a membrane bound compartment inside the cytoplasm, of anammox bacteria (e.g., Planctomycetes).

[Assimilatory nitrate reduction, nitrate => ammonia (module M00531, partly present)]
(1) Nitrate => Nitrite. Reaction R00791 or R00794 or R00796 or R00798. No gene is listed for this step.
(2) Nitrite => Ammonia. Ammonia + 3 NAD+ + 2 H2O <=> Nitrite + 3 NADH + 3 H+ (R00787, EC 1.7.1.4). Catalysed by nitrite reductase [NAD(P)H]: nirD (HC231_12730). Alternatively: Ammonia + 3 NADP+ + 2 H2O <=> Nitrite + 3 NADPH + 3 H+ (R00789, EC 1.7.1.4). Catalysed by nitrite reductase [NAD(P)H]: nirD.

[Further reactions]
  Nitrogen => Ammonia. 16 ATP + Nitrogen + 8 Reduced ferredoxin + 8 H+ + 16 H2O <=> 16 Orthophosphate + 16 ADP + 8 Oxidized ferredoxin + 2 Ammonia + Hydrogen (R05185, EC 1.18.6.1). Catalysed by nitrogenase delta subunit: anfG (HC231_04180); nitrogenase molybdenum-iron protein alpha chain: anfD (HC231_04175), HC231_20875; nitrogenase iron protein NifH: HC231_04170, nifH (HC231_11405); nitrogenase molybdenum-iron protein beta chain: anfK (HC231_04185), nifK (HC231_11395), HC231_20880.
  Ammonia => L-Glutamine. ATP + L-Glutamate + Ammonia <=> ADP + Orthophosphate + L-Glutamine (R00253, EC 6.3.1.2). Catalysed by glutamine synthetase: glnA (HC231_23250).
  L-Glutamate <=> Ammonia. L-Glutamate + NADP+ + H2O <=> 2-Oxoglutarate + Ammonia + NADPH + H+ (R00248, EC 1.4.1.13). Catalysed by glutamate synthase (NADPH) large chain: gltB (HC231_21855); glutamate synthase (NADPH) small chain: HC231_21860.
  L-Glutamine => L-Glutamate. 2 L-Glutamate + NADP+ <=> L-Glutamine + 2-Oxoglutarate + NADPH + H+ (R00114, EC 1.4.1.13). Catalysed by glutamate synthase (NADPH) large chain: gltB; glutamate synthase (NADPH) small chain: HC231_21860.
  CO2 => HCO3-. HCO3- + H+ <=> CO2 + H2O (R10092, EC 4.2.1.1). Catalysed by carbonic anhydrase: can (HC231_05455); carbonic anhydrase: HC231_22130.
  Nitrile => Ammonia. Nitrile + 2 H2O <=> Carboxylate + Ammonia (R00540, EC 3.5.5.1). Catalysed by nitrilase: HC231_07475, HC231_07710.

[Other genes on the map]
  HC231_12735: ABC transporter ATP-binding protein [K15578; EC 7.3.2.4]
  ntrB (HC231_12740): nitrate ABC transporter permease [K15577]
  HC231_12745: ABC transporter substrate-binding protein [K15576]

[Compounds on the reference map, across all species]
Oxygen; CO2; Ammonia; L-Glutamate; Formate; L-Glutamine; Nitrite; Carbamoyl phosphate; Hydroxylamine; Nitrate; HCO3-; Formamide; Nitric oxide; Nitrogen; Nitrile; Nitrous oxide; Cyanate; Carbamate; Hydrazine; Nitroalkane

[Modules complete in this genome]
  Nitrogen fixation, nitrogen => ammonia (M00175)

[Related pathways]
  Arginine biosynthesis; Alanine, aspartate and glutamate metabolism; Cyanoamino acid metabolism; Glyoxylate and dicarboxylate metabolism; Methane metabolism; Other carbon fixation pathways
